Alpha-ribazole biosynthesis in Acidovorax delafieldii 2AN

Class: Nucleoside biosynthesis. Proteins placed by automatic annotation (unreviewed entries).

Sub-pathway: alpha-ribazole from 5,6-dimethylbenzimidazole
Step 1 of 2: nicotinate-nucleotide--dimethylbenzimidazole phosphoribosyltransferase (EC 2.4.2.21). Genes: AcdelDRAFT_4022 (C5TAU2), AcdelDRAFT_4297 (C5TBL7)
  5,6-dimethylbenzimidazole + nicotinate beta-D-ribonucleotide = alpha-ribazole 5'-phosphate + nicotinate + H(+) [RHEA:11196]
